LPS lipid A biosynthesis in Citreimonas salinaria

Class: Bacterial outer membrane biogenesis. Proteins placed by automatic annotation (unreviewed entries).

Member: glucosamine-1-phosphate N-acetyltransferase (EC 2.3.1.157); UDP-N-acetylglucosamine diphosphorylase (EC 2.7.7.23). Genes: glmU (SAMN05444340_103104, A0A1H3GXH6)
  alpha-D-glucosamine 1-phosphate + acetyl-CoA = N-acetyl-alpha-D-glucosamine 1-phosphate + CoA + H(+) [RHEA:13725]
  N-acetyl-alpha-D-glucosamine 1-phosphate + UTP + H(+) = UDP-N-acetyl-alpha-D-glucosamine + diphosphate [RHEA:13509]
Member: UDP-3-O-(3-hydroxymyristoyl)glucosamine N-acyltransferase (EC 2.3.1.191). Genes: lpxD (SAMN05444340_10599, A0A1H3IJZ3)
  a UDP-3-O-[(3R)-3-hydroxyacyl]-alpha-D-glucosamine + a (3R)-hydroxyacyl-[ACP] = a UDP-2-N,3-O-bis[(3R)-3-hydroxyacyl]-alpha-D-glucosamine + holo-[ACP] + H(+) [RHEA:53836]
